A KEGG organism pathway
Organism: Heterocephalus glaber (naked mole-rat) (Eukaryotes > Animals > Mammals > Rodents)
Genes are placed on KEGG's reference pathway by orthology. The organism may not use every step.

Reactions:
  cis-4-Hydroxy-D-proline => 1-Pyrroline-4-hydroxy-2-carboxylate. cis-4-Hydroxy-D-proline + Oxygen <=> 1-Pyrroline-4-hydroxy-2-carboxylate + Hydrogen peroxide (R04221, EC 1.4.3.3). Catalysed by D-amino-acid oxidase: Dao (101715888).
  D-Ornithine => 5-Amino-2-oxopentanoic acid. D-Ornithine + H2O + Oxygen <=> 5-Amino-2-oxopentanoic acid + Ammonia + Hydrogen peroxide (R02457, EC 1.4.3.3). Catalysed by D-amino-acid oxidase: Dao.
  D-Arginine => 5-Guanidino-2-oxopentanoate. D-Arginine + H2O + Oxygen <=> 5-Guanidino-2-oxopentanoate + Ammonia + Hydrogen peroxide (R02923, EC 1.4.3.3). Catalysed by D-amino-acid oxidase: Dao.
  D-Aspartate => Oxaloacetate. D-Aspartate + H2O + Oxygen <=> Oxaloacetate + Ammonia + Hydrogen peroxide (R00359, EC 1.4.3.1). Catalysed by D-aspartate oxidase: Ddo (101707243).
  D-Glutamine => D-Glutamate. D-Glutamine + H2O <=> D-Glutamate + Ammonia (R01579, EC 3.5.1.2). Catalysed by glutaminase: Gls2 (101705236), Gls (101719951).
  D-Glutamate => 5-Oxo-D-proline. D-Glutamate <=> 5-Oxo-D-proline + H2O (R01583, EC 4.2.1.48). Catalysed by D-glutamate cyclase: Dglucy (101711224).
  L-Serine <=> D-Serine (R00589, EC 5.1.1.18). Catalysed by serine racemase: Srr (101701179).
  D-Proline => 1-Pyrroline-2-carboxylate. D-Proline + Oxygen <=> 1-Pyrroline-2-carboxylate + Hydrogen peroxide (R02894, EC 1.4.3.3). Catalysed by D-amino-acid oxidase: Dao.

This pathway is D-Amino acid metabolism - Heterocephalus glaber (naked mole-rat).
KEGG pathway hgl00470
Class: Metabolism > Metabolism of other amino acids
